Organism: Chenopodium quinoa
Source: MapMan bin assignment (MapMan store resource 546)

Genes assigned to this bin (2):
- aur62024798-ra
- aur62032423-ra

MapMan bin: Protein modification > phosphorylation > protein serine/threonine phosphatase superfamily > PPM/PP2C Mn/Mg-dependent phosphatase families > clade I phosphatase
Identifier: 18.4.25.2.9
Parent bin: Protein modification > phosphorylation > protein serine/threonine phosphatase superfamily > PPM/PP2C Mn/Mg-dependent phosphatase families
